(S)-allantoin degradation in Allostigmatella aurantiaca

Class: Nitrogen metabolism. Proteins placed by automatic annotation (unreviewed entries).

Sub-pathway: (S)-ureidoglycolate from allantoate (aminidohydrolase route)
Step 1 of 1: allantoicase (EC 3.5.3.4). Genes: alc (SAMN05444354_105272, A0A1H7PH37)
  allantoate + H2O = (S)-ureidoglycolate + urea [RHEA:11016]
